# Rbm42
Organism: Mus musculus (translated from human by orthology)
Evidence: text mining, prediction, high-throughput screens or automatic expansion of pathway diagrams; not curated as such by hand
Identifier: Q91V81
Protein name: RNA-binding protein 42

Text-mined or predicted regulation:
E2f4 (Transcription factor E2F4) regulates transcription of Rbm42 [HTRIdb, PAZAR, DoRothEA confidence D; PMID 17531812]
Transcription factors without a cited paper, each regulates transcription of Rbm42: Atf3, Jund, Nr3c1, Sp1 [ENCODE-proximal]; Cebpz, Irf3 [ReMap, DoRothEA confidence D]; Ets1, Fos, Hnf4a, Znf263 [PAZAR, DoRothEA confidence D]; Stat1 [HOCOMOCO, PAZAR, DoRothEA confidence C]